# Protein biosynthesis > organelle machinery > plastidial ribosome > large ribosomal subunit proteome > component psRPL19

Organism: Zostera marina
Source: MapMan bin assignment (PLAZA 5.0)

Genes assigned to this bin (1):
- Zosma03g35950

Identifier: 17.7.2.1.17
Parent bin: Protein biosynthesis > organelle machinery > plastidial ribosome > large ribosomal subunit proteome
